Cholesterol biosynthesis in Trichoplusia ni

Class: Steroid biosynthesis. Proteins placed by automatic annotation (unreviewed entries).

Member: diphosphomevalonate decarboxylase (EC 4.1.1.33). Genes: LOC113499532 (A0A7E5W5D7)
  (R)-5-diphosphomevalonate + ATP = isopentenyl diphosphate + ADP + CO2 + phosphate [RHEA:23732]
